# Pantothenate and CoA biosynthesis - Pontimicrobium sp. SW4
KEGG pathway pons00770
Organism: Pontimicrobium sp. SW4 (Prokaryotes > Bacteria > Bacteroidota > Pontimicrobium)
Genes are placed on KEGG's reference pathway by orthology. The organism may not use every step.
Only part of this genome's gene assignments is listed here.
Class: Metabolism > Metabolism of cofactors and vitamins

Reactions
3-Methyl-2-oxobutanoic acid => 2-Dehydropantoate. 5,10-Methylenetetrahydrofolate + 3-Methyl-2-oxobutanoic acid + H2O <=> Tetrahydrofolate + 2-Dehydropantoate (R01226, EC 2.1.2.11). Catalysed by 3-methyl-2-oxobutanoate hydroxymethyltransferase: panB (ABGB03_06145).
L-Aspartate => beta-Alanine. L-Aspartate <=> beta-Alanine + CO2 (R00489, EC 4.1.1.11). Catalysed by aspartate 1-decarboxylase: panD (ABGB03_15165).
